A KEGG organism pathway
Organism: Haemophilus sp. oral taxon 036 (Prokaryotes > Bacteria > other Gammaproteobacteria > Haemophilus)
Projected from a reference pathway through KEGG orthologs, so not all of it need apply to this organism.

Reaction sequence 1 (genes listed for only part of it):
1) Acetyl-CoA <=> Malonyl-CoA. ATP + Acetyl-CoA + HCO3- <=> ADP + Orthophosphate + Malonyl-CoA (R00742, EC 6.4.1.2). Catalysed by acetyl-CoA carboxylase, biotin carboxylase subunit: accC (C3V42_02720); acetyl-CoA carboxylase carboxyl transferase subunit alpha: C3V42_06080; acetyl-CoA carboxylase carboxyl transferase subunit beta: C3V42_07725; acetyl-CoA carboxylase biotin carboxyl carrier protein: C3V42_02715.
2) Malonyl-CoA => Malonyl-[acyl-carrier protein]. Malonyl-CoA + Acyl-carrier protein <=> CoA + Malonyl-[acyl-carrier protein] (R01626, EC 2.3.1.39). Catalysed by [acyl-carrier-protein] S-malonyltransferase: fabD (C3V42_02110).
3) From the substrate of step 1: Acetyl-CoA => Acetyl-[acyl-carrier protein]. Reaction R01624. No gene is listed for this step.
4) Acetyl-[acyl-carrier protein] + Malonyl-[acyl-carrier protein] => Acetoacetyl-[acp]. Acetyl-[acyl-carrier protein] + Malonyl-[acyl-carrier protein] <=> Acetoacetyl-[acp] + CO2 + Acyl-carrier protein (R04355, EC 2.3.1.41). Catalysed by 3-oxoacyl-[acyl-carrier-protein] synthase I: C3V42_07885.
- Alternative to steps 3-4: Acetyl-CoA + Malonyl-[acyl-carrier protein] => Acetoacetyl-[acp]. Acetyl-CoA + Malonyl-[acyl-carrier protein] <=> Acetoacetyl-[acp] + CoA + CO2 (R10707, EC 2.3.1.180). Catalysed by 3-oxoacyl-[acyl-carrier-protein] synthase III: C3V42_02125.

Further reactions:
- Acetoacetyl-[acp] <=> (3R)-3-Hydroxybutanoyl-[acyl-carrier protein]. (3R)-3-Hydroxybutanoyl-[acyl-carrier protein] + NADP+ <=> Acetoacetyl-[acp] + NADPH + H+ (R04533, EC 1.1.1.100). Catalysed by 3-oxoacyl-[acyl-carrier protein] reductase: fabG (C3V42_02105).
- (3R)-3-Hydroxybutanoyl-[acyl-carrier protein] <=> But-2-enoyl-[acyl-carrier protein]. (3R)-3-Hydroxybutanoyl-[acyl-carrier protein] <=> But-2-enoyl-[acyl-carrier protein] + H2O (R04428, EC 4.2.1.59). Catalysed by 3-hydroxyacyl-[acyl-carrier protein] dehydratase / trans-2-decenoyl-[acyl-carrier protein] isomerase: C3V42_00185; 3-hydroxyacyl-[acyl-carrier-protein] dehydratase: fabZ (C3V42_05820).
- Butyryl-[acp] + Malonyl-[acyl-carrier protein] => 3-Oxohexanoyl-[acp]. Butyryl-[acp] + Malonyl-[acyl-carrier protein] <=> 3-Oxohexanoyl-[acp] + CO2 + Acyl-carrier protein (R04952, EC 2.3.1.41). Catalysed by 3-oxoacyl-[acyl-carrier-protein] synthase I: C3V42_07885.
- 3-Oxohexanoyl-[acp] <=> (3R)-3-Hydroxyhexanoyl-[acyl-carrier protein]. (3R)-3-Hydroxyhexanoyl-[acyl-carrier protein] + NADP+ <=> 3-Oxohexanoyl-[acp] + NADPH + H+ (R04953, EC 1.1.1.100). Catalysed by 3-oxoacyl-[acyl-carrier protein] reductase: fabG.
- (3R)-3-Hydroxyhexanoyl-[acyl-carrier protein] <=> trans-Hex-2-enoyl-[acp]. (3R)-3-Hydroxyhexanoyl-[acyl-carrier protein] <=> trans-Hex-2-enoyl-[acp] + H2O (R04954, EC 4.2.1.59). Catalysed by 3-hydroxyacyl-[acyl-carrier protein] dehydratase / trans-2-decenoyl-[acyl-carrier protein] isomerase: C3V42_00185; 3-hydroxyacyl-[acyl-carrier-protein] dehydratase: fabZ.
- Hexanoyl-[acp] + Malonyl-[acyl-carrier protein] => 3-Oxooctanoyl-[acp]. Hexanoyl-[acp] + Malonyl-[acyl-carrier protein] <=> 3-Oxooctanoyl-[acp] + CO2 + Acyl-carrier protein (R04957, EC 2.3.1.41). Catalysed by 3-oxoacyl-[acyl-carrier-protein] synthase I: C3V42_07885.
- 3-Oxooctanoyl-[acp] <=> (3R)-3-Hydroxyoctanoyl-[acyl-carrier protein]. (3R)-3-Hydroxyoctanoyl-[acyl-carrier protein] + NADP+ <=> 3-Oxooctanoyl-[acp] + NADPH + H+ (R04536, EC 1.1.1.100). Catalysed by 3-oxoacyl-[acyl-carrier protein] reductase: fabG.
- (3R)-3-Hydroxyoctanoyl-[acyl-carrier protein] <=> trans-Oct-2-enoyl-[acp]. (3R)-3-Hydroxyoctanoyl-[acyl-carrier protein] <=> trans-Oct-2-enoyl-[acp] + H2O (R04537, EC 4.2.1.59). Catalysed by 3-hydroxyacyl-[acyl-carrier protein] dehydratase / trans-2-decenoyl-[acyl-carrier protein] isomerase: C3V42_00185; 3-hydroxyacyl-[acyl-carrier-protein] dehydratase: fabZ.
- Octanoyl-[acp] + Malonyl-[acyl-carrier protein] => 3-Oxodecanoyl-[acp]. Octanoyl-[acp] + Malonyl-[acyl-carrier protein] <=> 3-Oxodecanoyl-[acp] + CO2 + Acyl-carrier protein (R04960, EC 2.3.1.41). Catalysed by 3-oxoacyl-[acyl-carrier-protein] synthase I: C3V42_07885.
- 3-Oxodecanoyl-[acp] <=> (3R)-3-Hydroxydecanoyl-[acyl-carrier protein]. (3R)-3-Hydroxydecanoyl-[acyl-carrier protein] + NADP+ <=> 3-Oxodecanoyl-[acp] + NADPH (R04534, EC 1.1.1.100). Catalysed by 3-oxoacyl-[acyl-carrier protein] reductase: fabG.
- (3R)-3-Hydroxydecanoyl-[acyl-carrier protein] <=> trans-Dec-2-enoyl-[acp]. (3R)-3-Hydroxydecanoyl-[acyl-carrier protein] <=> trans-Dec-2-enoyl-[acp] + H2O (R04535, EC 4.2.1.59). Catalysed by 3-hydroxyacyl-[acyl-carrier protein] dehydratase / trans-2-decenoyl-[acyl-carrier protein] isomerase: C3V42_00185; 3-hydroxyacyl-[acyl-carrier-protein] dehydratase: fabZ.
- Decanoyl-[acp] + Malonyl-[acyl-carrier protein] => 3-Oxododecanoyl-[acp]. Decanoyl-[acp] + Malonyl-[acyl-carrier protein] <=> 3-Oxododecanoyl-[acp] + CO2 + Acyl-carrier protein (R04963, EC 2.3.1.41). Catalysed by 3-oxoacyl-[acyl-carrier-protein] synthase I: C3V42_07885.
- 3-Oxododecanoyl-[acp] <=> (3R)-3-Hydroxydodecanoyl-[acyl-carrier protein]. (3R)-3-Hydroxydodecanoyl-[acyl-carrier protein] + NADP+ <=> 3-Oxododecanoyl-[acp] + NADPH + H+ (R04964, EC 1.1.1.100). Catalysed by 3-oxoacyl-[acyl-carrier protein] reductase: fabG.
- (3R)-3-Hydroxydodecanoyl-[acyl-carrier protein] <=> trans-Dodec-2-enoyl-[acp]. (3R)-3-Hydroxydodecanoyl-[acyl-carrier protein] <=> trans-Dodec-2-enoyl-[acp] + H2O (R04965, EC 4.2.1.59). Catalysed by 3-hydroxyacyl-[acyl-carrier protein] dehydratase / trans-2-decenoyl-[acyl-carrier protein] isomerase: C3V42_00185; 3-hydroxyacyl-[acyl-carrier-protein] dehydratase: fabZ.
- Dodecanoyl-[acyl-carrier protein] + Malonyl-[acyl-carrier protein] => 3-Oxotetradecanoyl-[acp]. Dodecanoyl-[acyl-carrier protein] + Malonyl-[acyl-carrier protein] <=> 3-Oxotetradecanoyl-[acp] + CO2 + Acyl-carrier protein (R04726, EC 2.3.1.41). Catalysed by 3-oxoacyl-[acyl-carrier-protein] synthase I: C3V42_07885.
- 3-Oxotetradecanoyl-[acp] <=> (3R)-3-Hydroxytetradecanoyl-[acyl-carrier protein]. (3R)-3-Hydroxytetradecanoyl-[acyl-carrier protein] + NADP+ <=> 3-Oxotetradecanoyl-[acp] + NADPH + H+ (R04566, EC 1.1.1.100). Catalysed by 3-oxoacyl-[acyl-carrier protein] reductase: fabG.
- (3R)-3-Hydroxytetradecanoyl-[acyl-carrier protein] <=> trans-Tetradec-2-enoyl-[acp]. (3R)-3-Hydroxytetradecanoyl-[acyl-carrier protein] <=> trans-Tetradec-2-enoyl-[acp] + H2O (R04568, EC 4.2.1.59). Catalysed by 3-hydroxyacyl-[acyl-carrier protein] dehydratase / trans-2-decenoyl-[acyl-carrier protein] isomerase: C3V42_00185; 3-hydroxyacyl-[acyl-carrier-protein] dehydratase: fabZ.
- Tetradecanoyl-[acp] + Malonyl-[acyl-carrier protein] => 3-Oxohexadecanoyl-[acp]. Tetradecanoyl-[acp] + Malonyl-[acyl-carrier protein] <=> 3-Oxohexadecanoyl-[acp] + CO2 + Acyl-carrier protein (R04968, EC 2.3.1.41). Catalysed by 3-oxoacyl-[acyl-carrier-protein] synthase I: C3V42_07885.
- 3-Oxohexadecanoyl-[acp] <=> (3R)-3-Hydroxypalmitoyl-[acyl-carrier protein]. (3R)-3-Hydroxypalmitoyl-[acyl-carrier protein] + NADP+ <=> 3-Oxohexadecanoyl-[acp] + NADPH + H+ (R04543, EC 1.1.1.100). Catalysed by 3-oxoacyl-[acyl-carrier protein] reductase: fabG.
- (3R)-3-Hydroxypalmitoyl-[acyl-carrier protein] <=> trans-Hexadec-2-enoyl-[acp]. (3R)-3-Hydroxypalmitoyl-[acyl-carrier protein] <=> trans-Hexadec-2-enoyl-[acp] + H2O (R04544, EC 4.2.1.59). Catalysed by 3-hydroxyacyl-[acyl-carrier protein] dehydratase / trans-2-decenoyl-[acyl-carrier protein] isomerase: C3V42_00185; 3-hydroxyacyl-[acyl-carrier-protein] dehydratase: fabZ.
- Hexadecanoic acid => Palmitoyl-CoA. ATP + Hexadecanoic acid + CoA <=> AMP + Palmitoyl-CoA + Diphosphate (R01280, EC 6.2.1.3). Catalysed by long-chain-fatty-acid---CoA ligase: C3V42_02635, C3V42_07515.
- Acyl-[acyl-carrier protein] + Malonyl-[acyl-carrier protein] => 3-Oxoacyl-[acyl-carrier protein]. Acyl-[acyl-carrier protein] + Malonyl-[acyl-carrier protein] <=> 3-Oxoacyl-[acyl-carrier protein] + CO2 + Acyl-carrier protein (R02768, EC 2.3.1.41). Catalysed by 3-oxoacyl-[acyl-carrier-protein] synthase I: C3V42_07885.
- 3-Oxoacyl-[acyl-carrier protein] <=> (3R)-3-Hydroxyacyl-[acyl-carrier protein]. (3R)-3-Hydroxyacyl-[acyl-carrier protein] + NADP+ <=> 3-Oxoacyl-[acyl-carrier protein] + NADPH + H+ (R02767, EC 1.1.1.100). Catalysed by 3-oxoacyl-[acyl-carrier protein] reductase: fabG.
- (3R)-3-Hydroxyacyl-[acyl-carrier protein] <=> trans-2,3-Dehydroacyl-[acyl-carrier protein]. (3R)-3-Hydroxyacyl-[acyl-carrier protein] <=> trans-2,3-Dehydroacyl-[acyl-carrier protein] + H2O (R10208, EC 4.2.1.59). Catalysed by 3-hydroxyacyl-[acyl-carrier protein] dehydratase / trans-2-decenoyl-[acyl-carrier protein] isomerase: C3V42_00185; 3-hydroxyacyl-[acyl-carrier-protein] dehydratase: fabZ.
- Hexadecanoyl-[acp] + Malonyl-[acyl-carrier protein] => 3-Oxostearoyl-[acp]. Hexadecanoyl-[acp] + Malonyl-[acyl-carrier protein] <=> 3-Oxostearoyl-[acp] + Acyl-carrier protein + CO2 (R07762, EC 2.3.1.41). Catalysed by 3-oxoacyl-[acyl-carrier-protein] synthase I: C3V42_07885.
- 3-Oxostearoyl-[acp] <=> (3R)-3-Hydroxyoctadecanoyl-[acyl-carrier protein]. 3-Oxostearoyl-[acp] + NADPH + H+ <=> (3R)-3-Hydroxyoctadecanoyl-[acyl-carrier protein] + NADP+ (R07763, EC 1.1.1.100). Catalysed by 3-oxoacyl-[acyl-carrier protein] reductase: fabG.
- (3R)-3-Hydroxyoctadecanoyl-[acyl-carrier protein] <=> (2E)-Octadecenoyl-[acp]. (3R)-3-Hydroxyoctadecanoyl-[acyl-carrier protein] <=> (2E)-Octadecenoyl-[acp] + H2O (R07764, EC 2.3.1.-, 4.2.1.-). Catalysed by 3-hydroxyacyl-[acyl-carrier-protein] dehydratase: fabZ.
- trans-Dec-2-enoyl-[acp] <=> cis-Dec-3-enoyl-[acp] (R07639, EC 5.3.3.14). Catalysed by 3-hydroxyacyl-[acyl-carrier protein] dehydratase / trans-2-decenoyl-[acyl-carrier protein] isomerase: C3V42_00185.
- Long-chain fatty acid => Long-chain acyl-CoA. ATP + Long-chain fatty acid + CoA <=> AMP + Diphosphate + Long-chain acyl-CoA (R00390, EC 6.2.1.3). Catalysed by long-chain-fatty-acid---CoA ligase: C3V42_02635, C3V42_07515.

Other genes on the map:
- C3V42_06585: acyl carrier protein [K02078]

Compounds on the reference map, across all species:
Acetyl-CoA; Malonyl-CoA; Palmitoyl-CoA; Acyl-[acyl-carrier protein]; Acyl-carrier protein; Hexadecanoic acid; Malonate; Long-chain fatty acid; 3-Oxoacyl-[acyl-carrier protein]; trans-2,3-Dehydroacyl-[acyl-carrier protein]; (9Z)-Octadecenoic acid; Oleoyl-[acyl-carrier protein]; Malonyl-[acyl-carrier protein]; (3R)-3-Hydroxyacyl-[acyl-carrier protein]; Octadecanoic acid; Decanoic acid; Dodecanoic acid; Long-chain acyl-CoA; Acetyl-[acyl-carrier protein]; Octadecanoyl-[acyl-carrier protein]; cis-Dec-3-enoyl-[acp]; But-2-enoyl-[acyl-carrier protein]; (3R)-3-Hydroxybutanoyl-[acyl-carrier protein]; (3R)-3-Hydroxydecanoyl-[acyl-carrier protein]; (3R)-3-Hydroxyoctanoyl-[acyl-carrier protein]; (3R)-3-Hydroxypalmitoyl-[acyl-carrier protein]; (3R)-3-Hydroxytetradecanoyl-[acyl-carrier protein]; Dodecanoyl-[acyl-carrier protein]; Acetoacetyl-[acp]; Butyryl-[acp]; 3-Oxohexanoyl-[acp]; (3R)-3-Hydroxyhexanoyl-[acyl-carrier protein]; trans-Hex-2-enoyl-[acp]; Hexanoyl-[acp]; 3-Oxooctanoyl-[acp]; trans-Oct-2-enoyl-[acp]; Octanoyl-[acp]; 3-Oxodecanoyl-[acp]; trans-Dec-2-enoyl-[acp]; Decanoyl-[acp]; 3-Oxododecanoyl-[acp]; (3R)-3-Hydroxydodecanoyl-[acyl-carrier protein]; trans-Dodec-2-enoyl-[acp]; 3-Oxotetradecanoyl-[acp]; trans-Tetradec-2-enoyl-[acp]; Tetradecanoyl-[acp]; 3-Oxohexadecanoyl-[acp]; trans-Hexadec-2-enoyl-[acp]; Hexadecanoyl-[acp]; Octanoic acid; Tetradecanoic acid; (9Z)-Hexadecenoic acid; 3-Oxostearoyl-[acp]; (3R)-3-Hydroxyoctadecanoyl-[acyl-carrier protein]; (2E)-Octadecenoyl-[acp]; Hexadecenoyl-[acyl-carrier protein]; Long-chain acyl-[acyl-carrier protein]; n-7 Unsaturated acyl-[acyl-carrier protein]

This pathway is Fatty acid biosynthesis - Haemophilus sp. oral taxon 036.
KEGG pathway hay00061
Class: Metabolism > Lipid metabolism

Modules complete in this genome:
- beta-Oxidation, acyl-CoA synthesis (M00086)
- Fatty acid biosynthesis, initiation (M00082)

Related pathways:
- Citrate cycle (TCA cycle); Glycerolipid metabolism; Glycerophospholipid metabolism; Pyruvate metabolism; Lipoic acid metabolism
